# Sulfur relay system - Mycolicibacter hiberniae
KEGG pathway mhib04122
Organism: Mycolicibacter hiberniae (Prokaryotes > Bacteria > Actinomycetota > Mycolicibacter)
Derived from the reference map by orthology, which does not show that the pathway is active here.
Class: Genetic Information Processing > Folding, sorting and degradation

Ubiquitin and ubiquitin-like proteins (Ubls) are signalling messengers that control many cellular functions, such as cell proliferation, apoptosis, and DNA repair. It is suggested that Ub-protein modification evolved from prokaryotic sulfurtransfer systems. Molybdenum cofactor (Moco) and thiamin are sulfur-containing cofactors whose biosynthesis includes a key sulfur transfer step that uses unique sulfur carrier proteins, MoaD and ThiS. Ubiquitin, MoaD, and ThiS are all structurally related proteins whose C-termini are activated through adenylation by homologous E1-like enzymes. s2T biosynthesis may share similar chemistry with Moco and thiamin synthesis. In Saccharomyces cerevisiae, Urm1 and Uba4 function as part of a ubl protein conjugation system, though they have sequence homology to bacterial sulfur-transfer enzymes and the ability to function in sulfur transfer.

Interactions and regulation (reference wiring, genes placed by orthology):
* MHIB_21790 [iscS] activates sseB/sseA/MHIB_29370 [TST].
* moaD2 binds moeZ.
* moaD2 activates moaE2.
* MHIB_21790 [iscS] activates moeZ.

Genes:
* mnmA (MHIB_21780): tRNA-specific 2-thiouridylase MnmA [K00566; EC 2.8.1.13]
* sseB (MHIB_10100): putative thiosulfate sulfurtransferase SseB [K01011; EC 2.8.1.1, 2.8.1.2]
* sseA (MHIB_24830): sulfurtransferase [K01011; EC 2.8.1.1, 2.8.1.2]
* MHIB_29370: putative thiosulfate sulfurtransferase [K01011; EC 2.8.1.1, 2.8.1.2]
* thiS (MHIB_39150): sulfur carrier protein [K03154]
* moaE2 (MHIB_02770): molybdopterin synthase catalytic subunit 2 [K03635; EC 2.8.1.12]
* moaD2 (MHIB_02790): sulfur-carrier protein [K03636]
* moaC2 (MHIB_02750): cyclic pyranopterin monophosphate synthase accessory protein 2 [K03637; EC 4.6.1.17]
* moaA2 (MHIB_02800): GTP 3',8-cyclase 2 [K03639; EC 4.1.99.22]
* MHIB_21790: aminotransferase [K04487; EC 2.8.1.7]
* moeZ (MHIB_23440): putative adenylyltransferase/sulfurtransferase MoeZ [K21147; EC 2.7.7.80, 2.7.7.-, 2.8.1.11, 2.8.1.-]
